A KEGG organism pathway
Organism: Halothiobacillus neapolitanus (Prokaryotes > Bacteria > other Gammaproteobacteria > Halothiobacillus)
Genes are placed on KEGG's reference pathway by orthology. The organism may not use every step.

Reaction sequence 1 (genes listed for only part of it):
(1) 3-Phospho-D-glycerate => 3-Phosphonooxypyruvate. 3-Phospho-D-glycerate + NAD+ <=> 3-Phosphonooxypyruvate + NADH + H+ (R01513, EC 1.1.1.95). Catalysed by D-3-phosphoglycerate dehydrogenase / 2-oxoglutarate reductase: Hneap_1337.
(2) 3-Phosphonooxypyruvate => O-Phospho-L-serine. O-Phospho-L-serine + 2-Oxoglutarate <=> 3-Phosphonooxypyruvate + L-Glutamate (R04173, EC 2.6.1.52). Catalysed by phosphoserine aminotransferase: Hneap_1946, Hneap_1338.
(3) O-Phospho-L-serine => L-Serine. Reaction R00582. No gene is listed for this step.

Reaction sequence 2 (genes listed for only part of it):
(1) Formaldehyde => Glycerone. Reaction R01440. No gene is listed for this step.
(2) Glycerone => Glycerone phosphate. Reaction R01011. No gene is listed for this step.
(3) Glycerone phosphate <=> D-Fructose 1,6-bisphosphate. D-Fructose 1,6-bisphosphate <=> Glycerone phosphate + D-Glyceraldehyde 3-phosphate (R01068, EC 4.1.2.13). Catalysed by fructose-bisphosphate aldolase, class II: Hneap_0405.
(4) D-Fructose 1,6-bisphosphate => D-Fructose 6-phosphate. D-Fructose 1,6-bisphosphate + H2O <=> D-Fructose 6-phosphate + Orthophosphate (R00762, EC 3.1.3.11). Catalysed by fructose-1,6-bisphosphatase I: Hneap_1859.

Further reactions:
Glycine => L-Serine. 5,10-Methylenetetrahydrofolate + Glycine + H2O <=> Tetrahydrofolate + L-Serine (R00945, EC 2.1.2.1). Catalysed by glycine hydroxymethyltransferase: Hneap_1871.
2-Phospho-D-glycerate <=> Phosphoenolpyruvate. 2-Phospho-D-glycerate <=> Phosphoenolpyruvate + H2O (R00658, EC 4.2.1.11). Catalysed by enolase 1/2/3: Hneap_0970, Hneap_0664.
Phosphoenolpyruvate => Oxaloacetate. Orthophosphate + Oxaloacetate <=> H2O + Phosphoenolpyruvate + CO2 (R00345, EC 4.1.1.31). Catalysed by phosphoenolpyruvate carboxylase: Hneap_0998.
Acetate <=> Acetyl-CoA. ATP + Acetate + CoA <=> AMP + Diphosphate + Acetyl-CoA (R00235, EC 6.2.1.1). Catalysed by acetyl-CoA synthetase: Hneap_2041.
D-Fructose 6-phosphate => D-Fructose 1,6-bisphosphate. ATP + D-Fructose 6-phosphate <=> ADP + D-Fructose 1,6-bisphosphate (R00756, EC 2.7.1.11). Catalysed by ATP-dependent phosphofructokinase / diphosphate-dependent phosphofructokinase: Hneap_1858.
L-Serine => 5,10-Methylenetetrahydromethanopterin. L-Serine + 5,6,7,8-Tetrahydromethanopterin <=> 5,10-Methylenetetrahydromethanopterin + Glycine + H2O (R09099, EC 2.1.2.1). Catalysed by glycine hydroxymethyltransferase: Hneap_1871.
2-Phospho-D-glycerate <=> 3-Phospho-D-glycerate (R01518, EC 5.4.2.12). Catalysed by 2,3-bisphosphoglycerate-independent phosphoglycerate mutase: Hneap_0120.
Pyruvate => Phosphoenolpyruvate. ATP + Pyruvate + H2O <=> AMP + Phosphoenolpyruvate + Orthophosphate (R00199, EC 2.7.9.2). Catalysed by pyruvate, water dikinase: Hneap_1363.

The pathway described above: Methane metabolism - Halothiobacillus neapolitanus
KEGG pathway hna00680
Class: Metabolism > Energy metabolism
